Thiamine diphosphate biosynthesis in Desulfuromonas soudanensis

Class: Cofactor biosynthesis. Proteins placed by automatic annotation (unreviewed entries).

Sub-pathway: 4-methyl-5-(2-phosphoethyl)-thiazole from 5-(2-hydroxyethyl)-4-methylthiazole
Step 1 of 1: hydroxyethylthiazole kinase (EC 2.7.1.50). Genes: thiM (DSOUD_2545, A0A0M5ILD0)
  5-(2-hydroxyethyl)-4-methylthiazole + ATP = 4-methyl-5-(2-phosphooxyethyl)-thiazole + ADP + H(+) [RHEA:24212]

Sub-pathway: thiamine phosphate from 4-amino-2-methyl-5-diphosphomethylpyrimidine and 4-methyl-5-(2-phosphoethyl)-thiazole
Step 1 of 1: thiamine phosphate synthase (EC 2.5.1.3). Genes: tenI (DSOUD_3002, A0A0M4CYU5)
  4-methyl-5-(2-phosphooxyethyl)-thiazole + 4-amino-2-methyl-5-(diphosphooxymethyl)pyrimidine + H(+) = thiamine phosphate + diphosphate [RHEA:22328]
  2-(2-carboxy-4-methylthiazol-5-yl)ethyl phosphate + 4-amino-2-methyl-5-(diphosphooxymethyl)pyrimidine + 2 H(+) = thiamine phosphate + CO2 + diphosphate [RHEA:47848]
  2-[(2R,5Z)-2-carboxy-4-methylthiazol-5(2H)-ylidene]ethyl phosphate + 4-amino-2-methyl-5-(diphosphooxymethyl)pyrimidine + 2 H(+) = thiamine phosphate + CO2 + diphosphate [RHEA:47844]
Step 1 of 1: thiamine phosphate synthase (EC 2.5.1.3). Genes: thiE (DSOUD_2968, A0A0M4DKC0)
  2-(2-carboxy-4-methylthiazol-5-yl)ethyl phosphate + 4-amino-2-methyl-5-(diphosphooxymethyl)pyrimidine + 2 H(+) = thiamine phosphate + CO2 + diphosphate [RHEA:47848]
  4-methyl-5-(2-phosphooxyethyl)-thiazole + 4-amino-2-methyl-5-(diphosphooxymethyl)pyrimidine + H(+) = thiamine phosphate + diphosphate [RHEA:22328]
  2-[(2R,5Z)-2-carboxy-4-methylthiazol-5(2H)-ylidene]ethyl phosphate + 4-amino-2-methyl-5-(diphosphooxymethyl)pyrimidine + 2 H(+) = thiamine phosphate + CO2 + diphosphate [RHEA:47844]
Step 1 of 1: thiamine phosphate synthase (EC 2.5.1.3). Genes: thiE (DSOUD_2544, A0A0M4D7V4)
  2-(2-carboxy-4-methylthiazol-5-yl)ethyl phosphate + 4-amino-2-methyl-5-(diphosphooxymethyl)pyrimidine + 2 H(+) = thiamine phosphate + CO2 + diphosphate [RHEA:47848]
  2-[(2R,5Z)-2-carboxy-4-methylthiazol-5(2H)-ylidene]ethyl phosphate + 4-amino-2-methyl-5-(diphosphooxymethyl)pyrimidine + 2 H(+) = thiamine phosphate + CO2 + diphosphate [RHEA:47844]
  4-methyl-5-(2-phosphooxyethyl)-thiazole + 4-amino-2-methyl-5-(diphosphooxymethyl)pyrimidine + H(+) = thiamine phosphate + diphosphate [RHEA:22328]

Sub-pathway: thiamine diphosphate from thiamine phosphate
Step 1 of 1: thiamine-phosphate kinase (EC 2.7.4.16). Genes: thiL (DSOUD_3557, A0A0M4D4H8)
  thiamine phosphate + ATP = thiamine diphosphate + ADP [RHEA:15913]

Not placed at a step:
Member: phosphomethylpyrimidine synthase (EC 4.1.99.17). Genes: thiC-1 (DSOUD_2969, A0A0M4D3E3)
  5-amino-1-(5-phospho-beta-D-ribosyl)imidazole + S-adenosyl-L-methionine = 4-amino-2-methyl-5-(phosphooxymethyl)pyrimidine + CO + 5'-deoxyadenosine + formate + L-methionine + 3 H(+) [RHEA:24840]
Member: thiazole synthase (EC 2.8.1.10). Genes: thiG (DSOUD_3000, A0A0M4D4S4)
  [ThiS sulfur-carrier protein]-C-terminal-Gly-aminoethanethioate + 2-iminoacetate + 1-deoxy-D-xylulose 5-phosphate = [ThiS sulfur-carrier protein]-C-terminal Gly-Gly + 2-[(2R,5Z)-2-carboxy-4-methylthiazol-5(2H)-ylidene]ethyl phosphate + 2 H2O + H(+) [RHEA:26297]
